Riboflavin/FAD biosynthesis in Photorhabdus laumondii sub laumondii TTO1

Genome GCF_000196155.1 (Gammaproteobacteria); 8 of 12 orthologous groups present.

- ribA, GTP cyclohydrolase II (COG0807; EC 3.5.4.25): PLU_RS12065 (WP_041380089.1, 198 aa), PLU_RS12275 (WP_011146698.1, 198 aa)
  GTP + 4 H2O = 2,5-diamino-6-hydroxy-4-(5-phosphoribosylamino)-pyrimidine + formate + 2 phosphate + 3 H(+)
- ArfB, 2-amino-5-formylamino-6-ribosylaminopyrimidin-4-one 5'-monophosphate deformylase (COG1402; EC 3.5.1.102): PLU_RS19420 (WP_041380331.1, 249 aa)
  2-amino-5-formylamino-6-(5-phospho-D-ribosylamino)pyrimidin-4(3H)-one + H2O = 2,5-diamino-6-(1-D-ribosylamino)pyrimidin-4(3H)-one 5'-phosphate + formate + H(+)
- RibD1, Diaminohydroxyphosphoribosylaminopyrimidine deaminase (COG0117; EC 3.5.4.26): PLU_RS19335 (WP_011148034.1, 369 aa)
  2,5-diamino-6-hydroxy-4-(5-phosphoribosylamino)-pyrimidine + H2O + H(+) = 5-amino-6-(5-phospho-D-ribosylamino)uracil + NH4(+)
- RibD2, 5-amino-6-(5-phosphoribosylamino)uracil reductase (COG1985; EC 1.1.1.193): PLU_RS19335 (WP_011148034.1, 369 aa)
  5-amino-6-(5-phospho-D-ribitylamino)uracil + NADP(+) = 5-amino-6-(5-phospho-D-ribosylamino)uracil + NADPH + H(+)
- RibB, 3,4-dihydroxy-2-butanone 4-phosphate synthase (COG0108; EC 4.1.99.12): PLU_RS19645 (WP_011148096.1, 217 aa)
  D-ribulose 5-phosphate = (2S)-2-hydroxy-3-oxobutyl phosphate + formate + H(+)
- RibE, 6,7-dimethyl-8-ribityllumazine synthase (COG0054; EC 2.5.1.78): PLU_RS19330 (WP_011148033.1, 156 aa)
  (2S)-2-hydroxy-3-oxobutyl phosphate + 5-amino-6-(D-ribitylamino)uracil = 6,7-dimethyl-8-(1-D-ribityl)lumazine + phosphate + 2 H2O + H(+)
- RibC, Riboflavin synthase (COG0307; EC 2.5.1.9): PLU_RS12925 (WP_011146832.1, 225 aa), PLU_RS18925 (WP_011147951.1, 221 aa)
  2 6,7-dimethyl-8-(1-D-ribityl)lumazine + H(+) = 5-amino-6-(D-ribitylamino)uracil + riboflavin
- RibF1, FAD synthase (COG0196; EC 2.7.7.2): PLU_RS02920 (WP_011144969.1, 314 aa)
  FMN + ATP + H(+) = FAD + diphosphate
Not found in this genome: gch3 (COG2429), RibCA (COG1731), RifK (COG1339), RibL (COG0615)
